MapMan bin: Photosynthesis > photorespiration > aminotransferase activities > glutamate-glyoxylate transaminase
Species: Panicum hallii
Database: MapMan bin assignment (PLAZA 5.0)
Identifier: 1.3.3.1
Parent bin: Photosynthesis > photorespiration > aminotransferase activities

Genes assigned to this bin (1):
- Pahal.2G005700
